Organism: Alysiella crassa. Proteins placed by automatic annotation (unreviewed entries).

Sub-pathway: phosphatidylethanolamine from CDP-diacylglycerol
Step 2 of 2: phosphatidylserine decarboxylase (EC 4.1.1.65). Genes: psd (NCTC10283_00847, A0A376BLU3), psd (NCTC10283_01759, A0A376BTW0)
  a 1,2-diacyl-sn-glycero-3-phospho-L-serine + H(+) = a 1,2-diacyl-sn-glycero-3-phosphoethanolamine + CO2 [RHEA:20828]

Pathway: phosphatidylethanolamine biosynthesis (phospholipid metabolism) in Alysiella crassa.
